Secondary metabolism > phenolics > flavonoid biosynthesis > flavonol glycosides
Zostera marina, MapMan bin assignment (PLAZA 5.0)

Identifier: 9.2.2.7
Parent bin: Secondary metabolism > phenolics > flavonoid biosynthesis
Child terms with annotated genes: Secondary metabolism > phenolics > flavonoid biosynthesis > flavonol glycosides > flavonol-3-O-rhamnosyltransferase (1); Secondary metabolism > phenolics > flavonoid biosynthesis > flavonol glycosides > flavonol-3-O-glycoside rhamnosyltransferase (1)

Secondary metabolism > phenolics > flavonoid biosynthesis > flavonol glycosides > flavonol-3-O-rhamnosyltransferase (1):
- Zosma01g00590

Secondary metabolism > phenolics > flavonoid biosynthesis > flavonol glycosides > flavonol-3-O-glycoside rhamnosyltransferase (1):
Zosma03g04000
